One subsystem of Path2Models BMID000000142311, a genome-scale metabolic model of Francisella noatunensis subsp. orientalis (strain Toba 04): 1 reaction and 2 genes.
The model assigns no subsystems; reactions are grouped by the KEGG pathway of their KEGG reaction, so a group may be only a fragment of its pathway. Arrows are two-way because the pipeline did not curate directions.

1. L-tyrosine:2-oxoglutarate aminotransferase, EC 2.6.1.1, 2.6.1.5, 2.6.1.57, 2.6.1.9
   2-oxoglutarate + L-tyrosine zwitterion <=> 3-(4-hydroxyphenyl)pyruvate + L-glutamate  (intracellular)
   Genes: OOM_0398 or OOM_1718

Subsystem: Novobiocin biosynthesis